GMP biosynthesis in Glomus cerebriforme

Class: Purine metabolism. Proteins placed by automatic annotation (unreviewed entries).

Sub-pathway: GMP from XMP (L-Gln route)
Step 1 of 1: GMP synthase (glutamine-hydrolyzing) (EC 6.3.5.2). Genes: C1645_824196 (A0A397SW23)
  XMP + L-glutamine + ATP + H2O = GMP + L-glutamate + AMP + diphosphate + 2 H(+) [RHEA:11680]
